Organism: Aquella oligotrophica. Proteins placed by automatic annotation (unreviewed entries).

Sub-pathway: FAD from FMN
Step 1 of 1: FAD synthase (EC 2.7.7.2); riboflavin kinase (EC 2.7.1.26). Genes: ribF (CUN60_12080, A0A2I7N960)
  FMN + ATP + H(+) = FAD + diphosphate [RHEA:17237]
  riboflavin + ATP = FMN + ADP + H(+) [RHEA:14357]

Pathway: FAD biosynthesis (cofactor biosynthesis) in Aquella oligotrophica.
